Steroid biosynthesis - Vicia villosa (hairy vetch)
KEGG pathway vvo00100
Organism: Vicia villosa (hairy vetch) (Eukaryotes > Plants > Eudicots > Pea family)
Projected from a reference pathway through KEGG orthologs, so not all of it need apply to this organism.
Class: Metabolism > Lipid metabolism

Phytosterol biosynthesis, squalene 2,3-epoxide => campesterol/sitosterol (module M00917, complete in this genome):
(1) (S)-2,3-Epoxysqualene => Cycloartenol. Reaction R03200. No gene is listed for this step.
(2) Cycloartenol => 24-Methylidenecycloartanol. Reaction R07481. No gene is listed for this step.
(3) 24-Methylidenecycloartanol => 3beta-Hydroxy-4beta,14alpha-dimethyl-9beta,19-cyclo-5alpha-ergost-24(24(1))-en-4alpha-carboxylate. Reaction R12377. No gene is listed for this step.
(4) 3beta-Hydroxy-4beta,14alpha-dimethyl-9beta,19-cyclo-5alpha-ergost-24(24(1))-en-4alpha-carboxylate => Cycloeucalenone. 3beta-Hydroxy-4beta,14alpha-dimethyl-9beta,19-cyclo-5alpha-ergost-24(24(1))-en-4alpha-carboxylate + NAD+ <=> Cycloeucalenone + NADH + CO2 + H+ (R12371, EC 1.1.1.418). Catalysed by plant 3beta-hydroxysteroid-4alpha-carboxylate 3-dehydrogenase: 131594855, 131653556.
(5) Cycloeucalenone => Cycloeucalenol. Reaction R12399. No gene is listed for this step.
(6) Cycloeucalenol <=> Obtusifoliol (R03775, EC 5.5.1.9). Catalysed by cycloeucalenol cycloisomerase: 131661577.
(7) Obtusifoliol => 4alpha-Methyl-5alpha-ergosta-8,14,24(28)-trien-3beta-ol. Obtusifoliol + 3 [Reduced NADPH---hemoprotein reductase] + 3 Oxygen <=> 4alpha-Methyl-5alpha-ergosta-8,14,24(28)-trien-3beta-ol + Formate + 3 [Oxidized NADPH---hemoprotein reductase] + 4 H2O (R05731, EC 1.14.14.154). Catalysed by sterol 14alpha-demethylase: 131616078.
(8) 4alpha-Methyl-5alpha-ergosta-8,14,24(28)-trien-3beta-ol => 4alpha-Methylfecosterol. 4alpha-Methyl-5alpha-ergosta-8,14,24(28)-trien-3beta-ol + NADPH + H+ <=> 4alpha-Methylfecosterol + NADP+ (R07483, EC 1.3.1.70). Catalysed by Delta14-sterol reductase: 131601696.
(9) 4alpha-Methylfecosterol <=> 24-Methylenelophenol (R07484, EC 5.3.3.5). Catalysed by cholestenol Delta-isomerase: 131598711.
(10) 24-Methylenelophenol => 24-Ethylidenelophenol. S-Adenosyl-L-methionine + 24-Methylenelophenol <=> S-Adenosyl-L-homocysteine + 24-Ethylidenelophenol (R05776, EC 2.1.1.143). Catalysed by 24-methylenesterol C-methyltransferase: 131660290.
(11) 24-Ethylidenelophenol => 4alpha-Carboxy-stigmasta-7,24(24(1))-dien-3beta-ol. 24-Ethylidenelophenol + 6 Ferrocytochrome b5 + 3 Oxygen + 6 H+ <=> 4alpha-Carboxy-stigmasta-7,24(24(1))-dien-3beta-ol + 6 Ferricytochrome b5 + 4 H2O (R12379, EC 1.14.18.11). Catalysed by plant 4alpha-monomethylsterol monooxygenase: 131651052.
(12) 4alpha-Carboxy-stigmasta-7,24(24(1))-dien-3beta-ol => Avenastenone. 4alpha-Carboxy-stigmasta-7,24(24(1))-dien-3beta-ol + NAD+ <=> Avenastenone + NADH + CO2 + H+ (R12376, EC 1.1.1.418). Catalysed by plant 3beta-hydroxysteroid-4alpha-carboxylate 3-dehydrogenase: 131594855, 131653556.
(13) Avenastenone => Delta7-Avenasterol. Reaction R12401. No gene is listed for this step.
(14) Delta7-Avenasterol => 5-Dehydroavenasterol. Reaction R07486. No gene is listed for this step.
(15) 5-Dehydroavenasterol <=> Isofucosterol (R07487, EC 1.3.1.21). Catalysed by 7-dehydrocholesterol reductase: 131601049.
(16) Isofucosterol => beta-Sitosterol. Isofucosterol + NADPH + H+ <=> beta-Sitosterol + NADP+ (R07488, EC 1.3.1.-). Catalysed by Delta24-sterol reductase: 131602191.
(17) From the product of step 9: 24-Methylenelophenol => 3beta-Hydroxyergosta-7,24(24(1))-dien-4alpha-carboxylate. 24-Methylenelophenol + 6 Ferrocytochrome b5 + 3 Oxygen + 6 H+ <=> 3beta-Hydroxyergosta-7,24(24(1))-dien-4alpha-carboxylate + 6 Ferricytochrome b5 + 4 H2O (R12378, EC 1.14.18.11). Catalysed by plant 4alpha-monomethylsterol monooxygenase: 131651052.
(18) 3beta-Hydroxyergosta-7,24(24(1))-dien-4alpha-carboxylate => Episterone. 3beta-Hydroxyergosta-7,24(24(1))-dien-4alpha-carboxylate + NAD+ <=> Episterone + NADH + CO2 + H+ (R12375, EC 1.1.1.418). Catalysed by plant 3beta-hydroxysteroid-4alpha-carboxylate 3-dehydrogenase: 131594855, 131653556.
(19) Episterone => Episterol. Reaction R12400. No gene is listed for this step.
(20) Episterol => 5-Dehydroepisterol. Reaction R07491. No gene is listed for this step.
(21) 5-Dehydroepisterol <=> 24-Methylenecholesterol (R07492, EC 1.3.1.21). Catalysed by 7-dehydrocholesterol reductase: 131601049.
(22) 24-Methylenecholesterol => Campesterol. 24-Methylenecholesterol + NADPH + H+ <=> Campesterol + NADP+ (R07493, EC 1.3.1.-). Catalysed by Delta24-sterol reductase: 131602191.

Cholesterol biosynthesis, FPP => cholesterol (module M00101, partly present):
(1) trans,trans-Farnesyl diphosphate => Presqualene diphosphate. 2 trans,trans-Farnesyl diphosphate <=> Diphosphate + Presqualene diphosphate (R00702, EC 2.5.1.21). Catalysed by farnesyl-diphosphate farnesyltransferase: 131602106.
(2) Presqualene diphosphate => Squalene. Presqualene diphosphate + NADPH + H+ <=> Diphosphate + Squalene + NADP+ (R02872, EC 2.5.1.21). Catalysed by farnesyl-diphosphate farnesyltransferase: 131602106.
(3) Squalene => (S)-2,3-Epoxysqualene. Reaction R02874. No gene is listed for this step.
(4) (S)-2,3-Epoxysqualene => Lanosterol. Reaction R03199. No gene is listed for this step.
(5) Lanosterol => 4,4-Dimethyl-5alpha-cholesta-8,14,24-trien-3beta-ol. Lanosterol + 3 [Reduced NADPH---hemoprotein reductase] + 3 Oxygen <=> 4,4-Dimethyl-5alpha-cholesta-8,14,24-trien-3beta-ol + Formate + 3 [Oxidized NADPH---hemoprotein reductase] + 4 H2O (R05640, EC 1.14.14.154). Catalysed by sterol 14alpha-demethylase: 131616078.
(6) 4,4-Dimethyl-5alpha-cholesta-8,14,24-trien-3beta-ol => 14-Demethyllanosterol. 14-Demethyllanosterol + NADP+ <=> 4,4-Dimethyl-5alpha-cholesta-8,14,24-trien-3beta-ol + NADPH + H+ (R05639, EC 1.3.1.70). Catalysed by Delta14-sterol reductase: 131601696.
(7) 14-Demethyllanosterol => 4alpha-Methylzymosterol-4-carboxylate. Reaction R07509. No gene is listed for this step.
(8) 4alpha-Methylzymosterol-4-carboxylate => 3-Keto-4-methylzymosterol. Reaction R07494. No gene is listed for this step.
(9) 3-Keto-4-methylzymosterol => 4alpha-Methylzymosterol. Reaction R07495. No gene is listed for this step.
(10) 4alpha-Methylzymosterol => 4alpha-Carboxy-5alpha-cholesta-8,24-dien-3beta-ol. Reaction R12403. No gene is listed for this step.
(11) 4alpha-Carboxy-5alpha-cholesta-8,24-dien-3beta-ol => Zymosterone. Reaction R12404. No gene is listed for this step.
(12) Zymosterone => Zymosterol. Reaction R12405. No gene is listed for this step.
(13) Zymosterol <=> 5alpha-Cholest-8-en-3beta-ol. Zymosterol + NADPH + H+ <=> 5alpha-Cholest-8-en-3beta-ol + NADP+ (R07498, EC 1.3.1.72). Catalysed by Delta24-sterol reductase: 131602191.
(14) 5alpha-Cholest-8-en-3beta-ol => Lathosterol. Lathosterol <=> 5alpha-Cholest-8-en-3beta-ol (R03353, EC 5.3.3.5). Catalysed by cholestenol Delta-isomerase: 131598711.
(15) Lathosterol => 7-Dehydrocholesterol. Reaction R07215. No gene is listed for this step.
(16) 7-Dehydrocholesterol => Cholesterol. Cholesterol + NAD+ <=> 7-Dehydrocholesterol + NADH + H+ (R01451, EC 1.3.1.21). Catalysed by 7-dehydrocholesterol reductase: 131601049. Alternatively: Cholesterol + NADP+ <=> 7-Dehydrocholesterol + NADPH + H+ (R01456, EC 1.3.1.21). Catalysed by 7-dehydrocholesterol reductase: 131601049.

Further reactions:
beta-Sitosterol => Stigmasterol. beta-Sitosterol + NADPH + H+ + Oxygen <=> Stigmasterol + NADP+ + 2 H2O (R07489, EC 1.14.19.41). Catalysed by sterol 22-desaturase: 131595535.
24-Methylenecholesterol => 24-epi-Campesterol. 24-Methylenecholesterol + NADPH + H+ <=> 24-epi-Campesterol + NADP+ (R11096, EC 1.3.1.-). Catalysed by Delta24-sterol reductase: 131602191.
24-epi-Campesterol => Brassicasterol. 24-epi-Campesterol + NADPH + H+ + Oxygen <=> Brassicasterol + NADP+ + 2 H2O (R11097, EC 1.14.19.41). Catalysed by sterol 22-desaturase: 131595535.
Lanosterol <=> 24,25-Dihydrolanosterol. Lanosterol + NADPH + H+ <=> 24,25-Dihydrolanosterol + NADP+ (R03689, EC 1.3.1.72). Catalysed by Delta24-sterol reductase: 131602191.
Lanosterol => 4,4-Dimethyl-5alpha-cholesta-8,14,24-trien-3beta-ol. Lanosterol + 6 Reduced ferredoxin + 6 H+ + 3 Oxygen <=> 4,4-Dimethyl-5alpha-cholesta-8,14,24-trien-3beta-ol + Formate + 6 Oxidized ferredoxin + 4 H2O (R12323, EC 1.14.15.36). Catalysed by sterol 14alpha-demethylase: 131616078.
14-Demethyllanosterol <=> 4,4-Dimethyl-5alpha-cholesta-8-en-3beta-ol. 14-Demethyllanosterol + NADPH + H+ <=> 4,4-Dimethyl-5alpha-cholesta-8-en-3beta-ol + NADP+ (R07499, EC 1.3.1.72). Catalysed by Delta24-sterol reductase: 131602191.
Zymosterol <=> 5alpha-Cholesta-7,24-dien-3beta-ol (R04804, EC 5.3.3.5). Catalysed by cholestenol Delta-isomerase: 131598711.
7-Dehydrodesmosterol <=> 7-Dehydrocholesterol. 7-Dehydrodesmosterol + NADPH + H+ <=> 7-Dehydrocholesterol + NADP+ (R07507, EC 1.3.1.72). Catalysed by Delta24-sterol reductase: 131602191.
Lathosterol <=> 5alpha-Cholesta-7,24-dien-3beta-ol. Lathosterol + NADP+ <=> 5alpha-Cholesta-7,24-dien-3beta-ol + NADPH + H+ (R05703, EC 1.3.1.72). Catalysed by Delta24-sterol reductase: 131602191.
Cholesterol <=> Desmosterol. Cholesterol + NADP+ <=> Desmosterol + H+ + NADPH (R01457, EC 1.3.1.72). Catalysed by Delta24-sterol reductase: 131602191.

Modules complete in this genome:
Phytosterol biosynthesis, squalene 2,3-epoxide => campesterol/sitosterol (M00917)
